One subsystem of EMBL GEMs Provencibacterium massiliense Marseille P2780, a genome-scale metabolic model of Provencibacterium massiliense Marseille P2780: 5 reactions and 5 genes.
The model file names no subsystems; reactions are grouped by the subsystem or pathway that their identifiers have in BiGG, VMH, KEGG or MetaCyc, so a group may be only a fragment of its pathway.

1. 4 hydroxyphenylacetate 3 monooxygenase FADH2, EC 1.14.14.9
   Flavin adenine dinucleotide reduced + O2 + 4-Hydroxyphenylacetate → Flavin adenine dinucleotide oxidized + H2O + 3-4-Dihydroxyphenylacetate  (cytosol)

2. 3 4 dihydroxyphenylacetate 2 3 dioxygenase, EC 1.13.11.15
   O2 + 3-4-Dihydroxyphenylacetate → H+ + 2-Hydroxy-5-carboxymethylmuconate-Semialdehyde  (cytosol)

3. 4 carboxy 2 hydroxymuconate 6 semialdehyde dehydrogenase, EC 1.2.1.60
   H2O + Nicotinamide adenine dinucleotide + 2-Hydroxy-5-carboxymethylmuconate-Semialdehyde → 2 H+ + Nicotinamide adenine dinucleotide - reduced + 5-Carboxymethyl-2-hydroxymuconate  (cytosol)
   Genes: WP_079698592.1 or WP_079698787.1

4. 5 carboxymethyl 2 hydroxymuconate delta isomerase, EC 5.3.3.10
   5-Carboxymethyl-2-hydroxymuconate → 5-Carboxy-2-oxohept-3-enedioate  (cytosol)

5. 5 carboxy 2 oxohept 3 enedioate decarboxylation
   H+ + 5-Carboxy-2-oxohept-3-enedioate → CO2 + 2-Hydroxyhepta-2-4-dienedioate  (cytosol)
   Genes: WP_079697859.1 or WP_079697946.1 or WP_079698281.1

Genes: WP_079698592.1, WP_079698787.1, WP_079697859.1, WP_079697946.1, WP_079698281.1

Subsystem: 4 hydroxyphenylacetate catabolism